EMBL GEMs Nocardia jiangxiensis NBRC 101359: Fatty Acid Degradation
Organism: Nocardia jiangxiensis NBRC 101359
3 reactions and 10 genes.
The model file names no subsystems; reactions are grouped by the subsystem or pathway that their identifiers have in BiGG, VMH, KEGG or MetaCyc, so a group may be only a fragment of its pathway.

1. Acyl-CoA dehydrogenase (butanoyl-CoA) (ACOAD1), EC 1.3.99.2
   Crotonoyl-CoA + H+ + NADH => Butanoyl-CoA + NAD+  (cytosol)
   Genes: WP_040817489.1 or WP_040819650.1 or WP_040823867.1 or WP_040825253.1 or WP_040826961.1 or WP_040828473.1

2. Acyl-CoA dehydrogenase (hexanoyl-CoA) (ACOAD2), EC 1.3.1.44
   H+ + Trans-Hex-2-enoyl-CoA + NADH => Hexanoyl-CoA (n-C6:0CoA) + NAD+  (cytosol)
   Genes: WP_040817489.1 or WP_040819650.1 or WP_040828473.1

3. Fatty acid  CoA ligase  tetradecanoate (FACOAL140)
   ATP + CoA + Tetradecanoate (n-C14:0) => AMP + Diphosphate + Tetradecanoyl-CoA (n-C14:0CoA)  (cytosol)
   Genes: WP_040822658.1 or WP_040825250.1 or WP_051193546.1 or WP_051194430.1

Genes: WP_040817489.1, WP_040819650.1, WP_040823867.1, WP_040825253.1, WP_040826961.1, WP_040828473.1, WP_040822658.1, WP_040825250.1, WP_051193546.1, WP_051194430.1